A KEGG organism pathway
Organism: Aurantimonas sp. HBX-1 (Prokaryotes > Bacteria > Alphaproteobacteria > Aurantimonas)
The steps and any description are KEGG's general ones. This genome's genes are matched to them by orthology.
Only part of this genome's gene assignments is listed here.

[Reactions]
- GTP => 2,5-Diamino-6-(5-phospho-D-ribosylamino)pyrimidin-4(3H)-one. GTP + 4 H2O <=> Formate + 2,5-Diamino-6-(5-phospho-D-ribosylamino)pyrimidin-4(3H)-one + 2 Orthophosphate (R00425, EC 3.5.4.25). Catalysed by GTP cyclohydrolase II: ribA (LXB15_16875); 3,4-dihydroxy 2-butanone 4-phosphate synthase / GTP cyclohydrolase II: ribB (LXB15_14680).
- 2,5-Diamino-6-(5-phospho-D-ribosylamino)pyrimidin-4(3H)-one => 5-Amino-6-(5'-phosphoribosylamino)uracil. 2,5-Diamino-6-(5-phospho-D-ribosylamino)pyrimidin-4(3H)-one + H2O <=> 5-Amino-6-(5'-phosphoribosylamino)uracil + Ammonia (R03459, EC 3.5.4.26). Catalysed by diaminohydroxyphosphoribosylaminopyrimidine deaminase / 5-amino-6-(5-phosphoribosylamino)uracil reductase: ribD (LXB15_10695).
- 5-Amino-6-(5'-phosphoribosylamino)uracil => 5-Amino-6-(5'-phospho-D-ribitylamino)uracil. 5-Amino-6-(5'-phospho-D-ribitylamino)uracil + NADP+ <=> 5-Amino-6-(5'-phosphoribosylamino)uracil + NADPH + H+ (R03458, EC 1.1.1.193). Catalysed by diaminohydroxyphosphoribosylaminopyrimidine deaminase / 5-amino-6-(5-phosphoribosylamino)uracil reductase: ribD.
- D-Ribulose 5-phosphate => L-3,4-Dihydroxybutan-2-one 4-phosphate. D-Ribulose 5-phosphate <=> L-3,4-Dihydroxybutan-2-one 4-phosphate + Formate (R07281, EC 4.1.99.12). Catalysed by 3,4-dihydroxy 2-butanone 4-phosphate synthase / GTP cyclohydrolase II: ribB.
- 5-Amino-6-(1-D-ribitylamino)uracil + L-3,4-Dihydroxybutan-2-one 4-phosphate => 6,7-Dimethyl-8-(D-ribityl)lumazine. 5-Amino-6-(1-D-ribitylamino)uracil + L-3,4-Dihydroxybutan-2-one 4-phosphate <=> 6,7-Dimethyl-8-(D-ribityl)lumazine + 2 H2O + Orthophosphate (R04457, EC 2.5.1.78). Catalysed by 6,7-dimethyl-8-ribityllumazine synthase: ribH (LXB15_10685).
- Riboflavin => FMN. ATP + Riboflavin <=> ADP + FMN (R00549, EC 2.7.1.26). Catalysed by riboflavin kinase / FMN adenylyltransferase: LXB15_16335.
- FMN => FAD. ATP + FMN <=> Diphosphate + FAD (R00161, EC 2.7.7.2). Catalysed by riboflavin kinase / FMN adenylyltransferase: LXB15_16335.
- Reduced FMN => Dimethylbenzimidazole. Reduced FMN + Oxygen <=> Dimethylbenzimidazole + D-Erythrose 4-phosphate + H2O (R09083, EC 1.13.11.79). Catalysed by 5,6-dimethylbenzimidazole synthase: bluB (LXB15_04760).

The pathway described above: Riboflavin metabolism - Aurantimonas sp. HBX-1
KEGG pathway aub00740
Class: Metabolism > Metabolism of cofactors and vitamins
